MapMan bin: Photosynthesis > photophosphorylation > photosystem II > PS-II complex > reaction center complex
Species: Salvia bowleyana
Database: MapMan bin assignment (PLAZA 5.0)
Identifier: 1.1.1.2.1
Parent bin: Photosynthesis > photophosphorylation > photosystem II > PS-II complex
Child terms with annotated genes: Photosynthesis > photophosphorylation > photosystem II > PS-II complex > reaction center complex > component D1/PsbA (1); Photosynthesis > photophosphorylation > photosystem II > PS-II complex > reaction center complex > component CP47/PsbB (1); Photosynthesis > photophosphorylation > photosystem II > PS-II complex > reaction center complex > cytochrome b559 heterodimer (1)

Photosynthesis > photophosphorylation > photosystem II > PS-II complex > reaction center complex > component D1/PsbA (1):
SalBow1G0415

Photosynthesis > photophosphorylation > photosystem II > PS-II complex > reaction center complex > component CP47/PsbB (1):
- SalBow1G7132

Photosynthesis > photophosphorylation > photosystem II > PS-II complex > reaction center complex > cytochrome b559 heterodimer (1):
- SalBow1G3190
